Xylose utilization in Ostreococcus lucimarinus

Organism: Ostreococcus lucimarinus. PlantSEED functional roles with their genes and reactions; genes were assigned by protein similarity to curated Arabidopsis enzymes.

Xylulose kinase (EC 2.7.1.17)
  genes: 38341
  ATP + D-Lyxulose <=> ADP + H+ + D-Xylulose5-phosphate

Class: Carbohydrates

MetaCyc pathways covered: D-xylose degradation I